Organism: Pisum sativum
Source: MapMan bin assignment (PLAZA 5.0)

Genes assigned to this bin (1):
- Psat3g006920

MapMan bin: RNA processing > pre-mRNA splicing > spliceosome-associated non-snRNP MOS4-associated complex (MAC) > core components > component CDC5/MAC1
Identifier: 16.2.5.1.2
Parent bin: RNA processing > pre-mRNA splicing > spliceosome-associated non-snRNP MOS4-associated complex (MAC) > core components
